Organism: Oryza sativa ssp. indica
Source: MapMan bin assignment (PLAZA 5.0)

De novo (3):
OsR498G0613077300.01, OsR498G0613076800.01, OsR498G0611594500.01

Salvage (1):
OsR498G0305116800.01

MapMan bin: Carbohydrate metabolism > nucleotide sugar biosynthesis > GDP-L-fucose biosynthesis
Identifier: 3.13.2
Parent bin: Carbohydrate metabolism > nucleotide sugar biosynthesis
Child terms with annotated genes: Carbohydrate metabolism > nucleotide sugar biosynthesis > GDP-L-fucose biosynthesis > de novo biosynthesis (3); Carbohydrate metabolism > nucleotide sugar biosynthesis > GDP-L-fucose biosynthesis > salvage biosynthesis (1)
